Biotin metabolism - Sphingorhabdus lutea
KEGG pathway sphl00780
Organism: Sphingorhabdus lutea (Prokaryotes > Bacteria > Alphaproteobacteria > Sphingorhabdus)
Projected from a reference pathway through KEGG orthologs, so not all of it need apply to this organism.
Class: Metabolism > Metabolism of cofactors and vitamins

[Pimeloyl-ACP biosynthesis, BioC-BioH pathway, malonyl-ACP => pimeloyl-ACP (module M00572, partly present)]
1. Malonyl-[acyl-carrier protein] => Malonyl-[acp] methyl ester. Reaction R09543. No gene is listed for this step.
2. Malonyl-[acp] methyl ester => 3-Ketoglutaryl-[acp] methyl ester. Malonyl-[acp] methyl ester + Malonyl-[acyl-carrier protein] <=> 3-Ketoglutaryl-[acp] methyl ester + CO2 + Acyl-carrier protein (R10115, EC 2.3.1.179). Catalysed by 3-oxoacyl-[acyl-carrier-protein] synthase II: LPB140_06160.
3. 3-Ketoglutaryl-[acp] methyl ester => 3-Hydroxyglutaryl-[acp] methyl ester. 3-Ketoglutaryl-[acp] methyl ester + NADPH + H+ <=> 3-Hydroxyglutaryl-[acp] methyl ester + NADP+ (R10116, EC 1.1.1.100). Catalysed by 3-oxoacyl-[acyl-carrier protein] reductase: LPB140_00290, LPB140_06150, LPB140_07710, LPB140_10050.
4. 3-Hydroxyglutaryl-[acp] methyl ester => Enoylglutaryl-[acp] methyl ester. 3-Hydroxyglutaryl-[acp] methyl ester <=> Enoylglutaryl-[acp] methyl ester + H2O (R10117, EC 4.2.1.59). Catalysed by 3-hydroxyacyl-[acyl-carrier-protein] dehydratase: LPB140_09180.
5. Enoylglutaryl-[acp] methyl ester => Glutaryl-[acp] methyl ester. Enoylglutaryl-[acp] methyl ester + NADPH + H+ <=> Glutaryl-[acp] methyl ester + NADP+ (R10118, EC 1.3.1.10). Catalysed by enoyl-[acyl-carrier protein] reductase I: LPB140_11265.
6. Glutaryl-[acp] methyl ester => 3-Ketopimeloyl-[acp] methyl ester. Glutaryl-[acp] methyl ester + Malonyl-[acyl-carrier protein] <=> 3-Ketopimeloyl-[acp] methyl ester + CO2 + Acyl-carrier protein (R10119, EC 2.3.1.179). Catalysed by 3-oxoacyl-[acyl-carrier-protein] synthase II: LPB140_06160.
7. 3-Ketopimeloyl-[acp] methyl ester => 3-Hydroxypimeloyl-[acp] methyl ester. 3-Ketopimeloyl-[acp] methyl ester + NADPH + H+ <=> 3-Hydroxypimeloyl-[acp] methyl ester + NADP+ (R10120, EC 1.1.1.100). Catalysed by 3-oxoacyl-[acyl-carrier protein] reductase: LPB140_00290, LPB140_06150, LPB140_07710, LPB140_10050.
8. 3-Hydroxypimeloyl-[acp] methyl ester => Enoylpimeloyl-[acp] methyl ester. 3-Hydroxypimeloyl-[acp] methyl ester <=> Enoylpimeloyl-[acp] methyl ester + H2O (R10121, EC 4.2.1.59). Catalysed by 3-hydroxyacyl-[acyl-carrier-protein] dehydratase: LPB140_09180.
9. Enoylpimeloyl-[acp] methyl ester => Pimeloyl-[acyl-carrier protein] methyl ester. Enoylpimeloyl-[acp] methyl ester + NADPH + H+ <=> Pimeloyl-[acyl-carrier protein] methyl ester + NADP+ (R10122, EC 1.3.1.10). Catalysed by enoyl-[acyl-carrier protein] reductase I: LPB140_11265.
10. Pimeloyl-[acyl-carrier protein] methyl ester => Pimeloyl-[acyl-carrier protein]. Reaction R09725. No gene is listed for this step.

[Biotin biosynthesis, pimeloyl-ACP/CoA => biotin (module M00123, partly present)]
1. Pimeloyl-[acyl-carrier protein] => 8-Amino-7-oxononanoate. Pimeloyl-[acyl-carrier protein] + L-Alanine <=> 8-Amino-7-oxononanoate + Acyl-carrier protein + CO2 (R10124, EC 2.3.1.47). Catalysed by 8-amino-7-oxononanoate synthase: LPB140_03975.
2. New starting compound: Pimeloyl-CoA => 8-Amino-7-oxononanoate. Pimeloyl-CoA + L-Alanine <=> 8-Amino-7-oxononanoate + CoA + CO2 (R03210, EC 2.3.1.47). Catalysed by 8-amino-7-oxononanoate synthase: LPB140_03975.
3. 8-Amino-7-oxononanoate => 7,8-Diaminononanoate. Reaction R03231. No gene is listed for this step.
4. 7,8-Diaminononanoate => Dethiobiotin. Reaction R03182. No gene is listed for this step.
5. Dethiobiotin => Biotin. Dethiobiotin + Sulfur donor + 2 S-Adenosyl-L-methionine + 2 e- + 2 H+ <=> Biotin + 2 L-Methionine + 2 5'-Deoxyadenosine (R01078, EC 2.8.1.6). Catalysed by biotin synthase: LPB140_07465.

[Further reactions]
Biotin => Biotinyl-5'-AMP. ATP + Biotin <=> Diphosphate + Biotinyl-5'-AMP (R01074, EC 6.3.4.15). Catalysed by BirA family transcriptional regulator, biotin operon repressor / biotin---[acetyl-CoA-carboxylase] ligase: LPB140_07175.
Biotinyl-5'-AMP => Holo-[carboxylase]. Biotinyl-5'-AMP + Apo-[carboxylase] <=> AMP + Holo-[carboxylase] (R05145, EC 6.3.4.15). Catalysed by BirA family transcriptional regulator, biotin operon repressor / biotin---[acetyl-CoA-carboxylase] ligase: LPB140_07175.
